Organism: Methylobacillus flagellatus KT, genome GCF_000013705.1 (Betaproteobacteria); 1 of 14 orthologous groups of one pathway present.

- ArlK, Pre-archaellin peptidase ArlK/FlaK/PibD, includes N-terminal A24 peptidase domain (COG6082): MFLA_RS08425 (WP_048811650.1, 161 aa)
Not found in this genome: ArlA (COG1681), ArlJ (COG1955), ArlH (COG2874), ArlD (COG3351), ArlC (COG3352), ArlF (COG3353), ArlG (COG3354), AbfR1 (COG3355), ArnR (COG4742), ArlX (COG6090), CheF (COG2469), EarA (COG3373), TbsP (COG6084)

Pathway or system: Archaella.
